Biosynthesis of various siderophores - Cupriavidus campinensis
KEGG pathway ccam00975
Organism: Cupriavidus campinensis (Prokaryotes > Bacteria > Betaproteobacteria > Cupriavidus)
Genes are placed on KEGG's reference pathway by orthology. The organism may not use every step.
Class: Metabolism > Biosynthesis of other secondary metabolites

## Reactions
* Pre-alcaligin + ATP <=> Alcaligin + Diphosphate + AMP (R13592, EC 6.3.2.-). Catalysed by alcaligin synthetase: M5D45_27000.
* Cadaverine + FADH2 + Oxygen <=> N-Hydroxycadaverine + FAD + H2O (R13598, EC 1.14.13.-). Catalysed by putrescine/cadaverine/1,3-diaminopropane N-hydroxylase: M5D45_26985.
* N-Hydroxycadaverine + Succinyl-CoA <=> N1-Hydroxy-N1-succinylcadaverine + CoA (R13599, EC 2.3.1.-). Catalysed by hydroxycadaverine acyltransferase: M5D45_26995.
